Pathway: Non-homologous end-joining - Brevibacterium luteolum
KEGG pathway blut03450
Organism: Brevibacterium luteolum (Prokaryotes > Bacteria > Actinomycetota > Brevibacterium)
Projected from a reference pathway through KEGG orthologs, so not all of it need apply to this organism.
Class: Genetic Information Processing > Replication and repair

[Genes]
EW640_05475: Ku protein [K10979]
EW640_05470: ATP-dependent DNA ligase [K01971; EC 6.5.1.1]
